Aminoacyl-tRNA synthetases in archaeon bin1429

Genome GCA_020343435.1 (Other_Archaea); 18 of 26 orthologous groups present.

- AlaS, Alanyl-tRNA synthetase (COG0013; EC 6.1.1.7): JSW08_02155 (UCD20560.1, 586 aa)
- AsnS, Aspartyl/asparaginyl-tRNA synthetase (COG0017; EC 6.1.1.22): JSW08_00550 (UCD21024.1, 426 aa), JSW08_02435 (UCD20611.1, 425 aa)
- ArgS, Arginyl-tRNA synthetase (COG0018; EC 6.1.1.19): JSW08_00150 (UCD20947.1, 537 aa)
- CysS, Cysteinyl-tRNA synthetase (COG0215; EC 6.1.1.16): JSW08_00750 (UCD21062.1, 454 aa)
- GRS1, Glycyl-tRNA synthetase (COG0423; EC 6.1.1.14): JSW08_03185 (UCD20752.1, 483 aa)
- HisS, Histidyl-tRNA synthetase (COG0124; EC 6.1.1.21): JSW08_04075 (UCD20917.1, 396 aa)
- IleS, Isoleucyl-tRNA synthetase (COG0060; EC 6.1.1.5): JSW08_02715 (UCD20662.1, 955 aa)
- LeuS, Leucyl-tRNA synthetase (COG0495; EC 6.1.1.4): JSW08_02135 (UCD20556.1, 807 aa)
- LysU, Lysyl-tRNA synthetase (class II) (COG1190; EC 6.1.1.6): JSW08_00890 (UCD21089.1, 720 aa)
- MetG, Methionyl-tRNA synthetase (COG0143; EC 6.1.1.10): JSW08_01350 (UCD21174.1, 456 aa)
- PheS, Phenylalanyl-tRNA synthetase alpha subunit (COG0016; EC 6.1.1.20): JSW08_02530 (UCD20627.1, 492 aa)
- PheT, Phenylalanyl-tRNA synthetase beta subunit (COG0072; EC 6.1.1.20): JSW08_02525 (UCD20626.1, 550 aa)
- ProS, Prolyl-tRNA synthetase (COG0442; EC 6.1.1.15): JSW08_04055 (UCD20913.1, 472 aa)
- SerS, Seryl-tRNA synthetase (COG0172; EC 6.1.1.11): JSW08_02190 (UCD20567.1, 410 aa)
- TrpS, Tryptophanyl-tRNA synthetase (COG0180; EC 6.1.1.2): JSW08_02400 (UCD20605.1, 372 aa)
- TyrS, Tyrosyl-tRNA synthetase (COG0162; EC 6.1.1.1): JSW08_00340 (UCD20985.1, 332 aa)
- ThrS, Threonyl-tRNA synthetase (COG0441; EC 6.1.1.3): JSW08_00500 (UCD21014.1, 556 aa)
- ValS, Valyl-tRNA synthetase (COG0525; EC 6.1.1.9): JSW08_01770 (UCD21250.1, 796 aa)
Not found in this genome: AspS (COG0173), GatA (COG0154), GatB (COG0064), GatC (COG0721), GlyS (COG0751), GlyQ (COG0752), LysS (COG1384), SepRS (COG2024)
